Organism: Homo sapiens
Evidence: text mining, prediction, high-throughput screens or automatic expansion of pathway diagrams; not curated as such by hand

Text-mined or predicted regulation:
Transcription factors without a cited paper, each regulates transcription of [this gene product]: NFIC [RegNetwork, TRED, DoRothEA confidence D]

Target: AMELY
Identifier: Q99218
Protein name: Amelogenin, Y isoform